MapMan bin: Cell wall organisation > cutin and suberin > cuticular lipid formation > alkane-forming pathway > CER1-CER3 alkane-forming complex
Species: Solanum lycopersicum
Database: MapMan bin assignment (MapMan store resource 539)
Identifier: 21.9.1.7.1
Parent bin: Cell wall organisation > cutin and suberin > cuticular lipid formation > alkane-forming pathway
Child terms with annotated genes: Cell wall organisation > cutin and suberin > cuticular lipid formation > alkane-forming pathway > CER1-CER3 alkane-forming complex > aldehyde decarbonylase component CER1 (4); Cell wall organisation > cutin and suberin > cuticular lipid formation > alkane-forming pathway > CER1-CER3 alkane-forming complex > aldehyde-generating component CER3 (2); Cell wall organisation > cutin and suberin > cuticular lipid formation > alkane-forming pathway > CER1-CER3 alkane-forming complex > electron supply module (9)

Cell wall organisation > cutin and suberin > cuticular lipid formation > alkane-forming pathway > CER1-CER3 alkane-forming complex > aldehyde decarbonylase component CER1 (4):
LOC101252060, LOC101267647, LOC101267934, LOC101268663

Cell wall organisation > cutin and suberin > cuticular lipid formation > alkane-forming pathway > CER1-CER3 alkane-forming complex > aldehyde-generating component CER3 (2):
LOC101251368, Solyc07g006300

Cell wall organisation > cutin and suberin > cuticular lipid formation > alkane-forming pathway > CER1-CER3 alkane-forming complex > electron supply module (9):
CB5-B, LOC101248404, LOC101256120, LOC101257772, LOC101261457, LOC101262269, LOC101264620, Solyc03g082600, Solyc06g053180
